Organism: Bifidobacterium minimum. Proteins placed by automatic annotation (unreviewed entries).

Sub-pathway: L-tryptophan from chorismate
Step 1 of 5: anthranilate synthase (EC 4.1.3.27). Genes: trpE (BMIN_0504, A0A087BNK6)
  chorismate + L-glutamine = anthranilate + pyruvate + L-glutamate + H(+) [RHEA:21732]
Step 2 of 5: anthranilate phosphoribosyltransferase (EC 2.4.2.18). Genes: trpD (BMIN_1594, A0A087BM07)
  N-(5-phospho-beta-D-ribosyl)anthranilate + diphosphate = 5-phospho-alpha-D-ribose 1-diphosphate + anthranilate [RHEA:11768]
Step 4 of 5: indole-3-glycerol-phosphate synthase (EC 4.1.1.48). Genes: trpC (BMIN_0505, A0A087BNK7)
  1-(2-carboxyphenylamino)-1-deoxy-D-ribulose 5-phosphate + H(+) = (1S,2R)-1-C-(indol-3-yl)glycerol 3-phosphate + CO2 + H2O [RHEA:23476]
Step 5 of 5: tryptophan synthase (EC 4.2.1.20). Genes: trpB (BMIN_0506, A0A087BNK8), trpA (BMIN_0507, A0A087BNK9)
  (1S,2R)-1-C-(indol-3-yl)glycerol 3-phosphate + L-serine = D-glyceraldehyde 3-phosphate + L-tryptophan + H2O [RHEA:10532]

Pathway: L-tryptophan biosynthesis (amino-acid biosynthesis) in Bifidobacterium minimum.
